Pathway: Two-component system - Phaeobacter porticola
KEGG pathway php02020
Organism: Phaeobacter porticola (Prokaryotes > Bacteria > Alphaproteobacteria > Phaeobacter)
Projected from a reference pathway through KEGG orthologs, so not all of it need apply to this organism.
Class: Environmental Information Processing > Signal transduction

Two-component signal transduction systems enable bacteria to sense, respond, and adapt to changes in their environment or in their intracellular state. Each two-component system consists of a sensor protein-histidine kinase (HK) and a response regulator (RR). In the prototypical two-component pathway, the sensor HK phosphorylates its own conserved His residue in response to a signal(s) in the environment. Subsequently, the phosphoryl group of HK is transferred onto a specific Asp residue on the RR. The activated RR can then effect changes in cellular physiology, often by regulating gene expression. Two-component pathways thus often enable cells to sense and respond to stimuli by inducing changes in transcription.

[Interactions and regulation (reference wiring, genes placed by orthology)]
- Orthophosphate is linked to PhaeoP97_01591 [phoR] (relation type not given).
- PhaeoP97_01591 [phoR] activates phoB by phosphorylation.
- Potassium cation is linked to PhaeoP97_01302 [envZ] (relation type not given).
- PhaeoP97_01302 [envZ] activates petR by phosphorylation.
- PhaeoP97_02528 [tctE] activates PhaeoP97_02527 [tctD] by phosphorylation.
- PhaeoP97_02527 [tctD] induces expression of PhaeoP97_02524 [tctA]/PhaeoP97_03812 [tctA]/PhaeoP97_03887 [tctA], PhaeoP97_02525 [tctB]/PhaeoP97_03813 [tctB]/PhaeoP97_03888 [tctB] and PhaeoP97_02526 [tctC]/PhaeoP97_03889 [tctC].
- PhaeoP97_02618 [glnD] activates glnB1.
- glnB1 activates PhaeoP97_01475 [glnL].
- PhaeoP97_01475 [glnL] activates ntrC by phosphorylation.
- ntrC induces expression of puuA1 group (puuA1, puuA2, glnA, PhaeoP97_02664 [glnA], PhaeoP97_02798 [glnA]).
- Nitrogen is linked to PhaeoP97_01475 [glnL] and ntrY (relation type not given).
- ntrY activates ntrX by phosphorylation.
- Succinate/(S)-Malate/L-Aspartate is linked to dctB1/dctB2 (relation type not given).
- dctB1/dctB2 activates dctD2 by phosphorylation.
- chvG activates chvI by phosphorylation.
- The complex of cheA + mcpA2 group (mcpA2, mcpA1, PhaeoP97_00868 [mcp], PhaeoP97_01865 [mcp], PhaeoP97_02366 [mcp], PhaeoP97_02421 [mcp], PhaeoP97_03588 [mcp], PhaeoP97_03741 [mcp]) + cheW activates PhaeoP97_03735 [cheY]/PhaeoP97_03739 [cheY] and PhaeoP97_03742 [cheB]/PhaeoP97_01666 [cheBR] by phosphorylation.
- PhaeoP97_03742 [cheB]/PhaeoP97_01666 [cheBR] inhibits mcpA2 group by demethylation.
- PhaeoP97_03736 [cheR]/PhaeoP97_01666 [cheBR] activates mcpA2 group by methylation.
- PhaeoP97_01533 [cckA] activates PhaeoP97_01563 [chpT] by phosphorylation.
- PhaeoP97_01563 [chpT] activates ctrA by phosphorylation.
- pleD is linked to 3',5'-Cyclic diGMP (relation type not given).
- regB activates regA by phosphorylation.
- regA induces expression of cycM group (cycM, PhaeoP97_00030 [CYC], PhaeoP97_00082 [CYC], PhaeoP97_00749 [CYC]), petA, petB, petC, fixN/PhaeoP97_00495 [ccoN], ccoO/PhaeoP97_00041 [ccoO], cccQ/PhaeoP97_00040 [ccoQ], ccoP/PhaeoP97_00039 [ccoP], cydA and cydB.
- PhaeoP97_01964 [two-component system, sensor histidine kinase] activates PhaeoP97_03458 [hptB] by phosphorylation.

[Genes]
- PhaeoP97_01591: phosphate regulon sensor protein phoR-like protein [K07636; EC 2.7.13.3]
- phoB (PhaeoP97_01585): phosphate regulon transcriptional regulatory protein PhoB [K07657]
- PhaeoP97_01590: putative phosphate transporter, phosphate-binding protein [K02040]
- PhaeoP97_03493: phosphate ABC transporter substrate-binding protein, PhoT family [K02040]
- PhaeoP97_01302: sensor histidine kinase [K07638; EC 2.7.13.3]
- petR (PhaeoP97_03314): protein PetR [K07659]
- degP (PhaeoP97_02240): protease do [K04771; EC 3.4.21.107]
- PhaeoP97_03359: putative flagellin [K02406]
- motA (PhaeoP97_03379): chemotaxis protein MotA [K02556]
- PhaeoP97_02528: signal transduction histidine kinase [K07649; EC 2.7.13.3]
- PhaeoP97_02527: two-component system response regulator [K07774]
- PhaeoP97_02524: putative integral membrane protein [K07793]
- PhaeoP97_03812: putative protein in bacteria [K07793]
- PhaeoP97_03887: putative integral membrane protein [K07793]
- PhaeoP97_02525: Tripartite tricarboxylate transporter TctB family protein [K07794]
- PhaeoP97_03813: Tripartite tricarboxylate transporter TctB family protein [K07794]
- PhaeoP97_03888: Tripartite tricarboxylate transporter TctB family protein [K07794]
- PhaeoP97_02526: putative protein in bacteria [K07795]
- PhaeoP97_03889: hypothetical protein [K07795]
- ctaA (PhaeoP97_01508): heme A synthase CtaA [K02259; EC 1.17.99.9]
- dnaA (PhaeoP97_00001): chromosomal replication initiator protein DnaA [K02313]
- dltA1 (PhaeoP97_01373): D-alanine--poly(phosphoribitol) ligase subunit [K03367; EC 6.1.1.13]
- dltA2 (PhaeoP97_01375): D-alanine--poly(phosphoribitol) ligase subunit [K03367; EC 6.1.1.13]
- PhaeoP97_01336: putative integral membrane protein [K14205; EC 2.3.2.3]
- chvG (PhaeoP97_00343): sensor protein ChvG [K14980; EC 2.7.13.3]
- chvI (PhaeoP97_00342): transcriptional regulatory protein ChvI [K14981]
- PhaeoP97_01966: transcriptional regulator, containing response regulator domain [K07684]
- PhaeoP97_02021: two-component signal transduction system, response regulator [K07684]
- PhaeoP97_01734: putative fatty acid desaturase [K10255; EC 1.14.19.23, 1.14.19.45]
- PhaeoP97_01934: putative fatty acid desaturase [K10255; EC 1.14.19.23, 1.14.19.45]
- PhaeoP97_02738: hypothetical protein [K02651]
- PhaeoP97_02739: hypothetical protein [K02651]
- PhaeoP97_02740: Flp pilus assembly protein CpaB-like protein [K02279]
- PhaeoP97_02741: putative bacterial type II/III secretion system protein [K02280]
- PhaeoP97_02743: Flp pilus assembly protein, ATPase CpaE [K02282]
- PhaeoP97_02744: Flp pilus assembly protein, ATPase CpaF [K02283; EC 7.4.2.8]
- PhaeoP97_02745: type II secretion system protein F-like protein [K12510]
- PhaeoP97_02746: type II secretion system protein F-like protein [K12511]
- PhaeoP97_02618: UTP--GlnB (protein PII) uridylyltransferase, GlnD [K00990; EC 2.7.7.59]
- glnB1 (PhaeoP97_01907): nitrogen regulatory protein P-II [K04751]
- PhaeoP97_01475: Signal transduction histidine kinase, nitrogen specific [K07708; EC 2.7.13.3]
- ntrC (PhaeoP97_01476): nitrogen regulation protein NtrC [K07712]
- puuA1 (PhaeoP97_01147): gamma-glutamylputrescine synthetase PuuA [K01915; EC 6.3.1.2]
- puuA2 (PhaeoP97_01149): gamma-glutamylputrescine synthetase PuuA [K01915; EC 6.3.1.2]
- glnA (PhaeoP97_01908): glutamine synthetase GlnA [K01915; EC 6.3.1.2]
- PhaeoP97_02664: putative glutamine synthetase [K01915; EC 6.3.1.2]
- PhaeoP97_02798: glutamine synthase-like protein [K01915; EC 6.3.1.2]
- ntrY (PhaeoP97_01477): nitrogen regulation protein NtrY [K13598; EC 2.7.13.3]
- ntrX (PhaeoP97_01478): nitrogen assimilation regulatory protein NtrX [K13599]
- fadA2 (PhaeoP97_01200): 3-ketoacyl-CoA thiolase FadA [K00626; EC 2.3.1.9]
- phaA (PhaeoP97_03016): acetyl-CoA acetyltransferase PhaA [K00626; EC 2.3.1.9]
- PhaeoP97_03228: acetyl-CoA acetyltransferase [K00626; EC 2.3.1.9]
- PhaeoP97_03514: acetyl-CoA acetyltransferase [K00626; EC 2.3.1.9]
- dctB1 (PhaeoP97_01341): C4-dicarboxylate transport sensor protein DctB [K10125; EC 2.7.13.3]
- dctB2 (PhaeoP97_02066): C4-dicarboxylate transport sensor protein DctB [K10125; EC 2.7.13.3]
- dctD2 (PhaeoP97_02065): C4-dicarboxylate transport transcriptional regulatory protein DctD [K10126]
- PhaeoP97_03736: methyltransferase, cheR type [K00575; EC 2.1.1.80]
- PhaeoP97_01666: CheR and CheB-like -like protein [K13924; EC 2.1.1.80, 3.1.1.61]
- PhaeoP97_00868: methyl-accepting chemotaxis sensory transducer with Cache sensor [K03406]
- mcpA2 (PhaeoP97_01177): chemoreceptor McpA [K03406]
- PhaeoP97_01865: putative methyl-accepting chemotaxis protein [K03406]
- PhaeoP97_02366: Methyl-accepting chemotaxis protein [K03406]
- PhaeoP97_02421: putative methyl-accepting chemotaxis protein [K03406]
- mcpA1 (PhaeoP97_02842): chemoreceptor McpA [K03406]
- PhaeoP97_03588: methyl-accepting chemotaxis protein [K03406]
- PhaeoP97_03741: Methyl-accepting chemotaxis protein [K03406]
- cheW (PhaeoP97_03737): putative chemotaxis protein CheW [K03408]
- cheA (PhaeoP97_03738): chemotaxis protein CheA [K03407; EC 2.7.13.3]
- PhaeoP97_03735: response regulator receiver domain-containing protein [K03413]
- PhaeoP97_03739: response regulator receiver [K03413]
- PhaeoP97_03742: putative chemotaxis response regulator protein-glutamate methylesterase [K03412; EC 3.1.1.61, 3.5.1.44]
- pleD (PhaeoP97_00818): response regulator PleD [K02488; EC 2.7.7.65]
- PhaeoP97_01533: two-component system histidine kinase / response regulator [K13587; EC 2.7.13.3]
- PhaeoP97_01563: putative protein in bacteria [K13588]
- ctrA (PhaeoP97_01433): cell cycle response regulator [K13584]
- dctP5 (PhaeoP97_00061): TRAP transporter, subunit DctP [K11688]
- PhaeoP97_01293: putative extracellular solute-binding protein [K11688]
- PhaeoP97_01310: putative TRAP transporter extracellular solute binding protein, family 7 [K11688]
- dctP2 (PhaeoP97_02019): TRAP transporter, subunit DctP [K11688]
- dctP3 (PhaeoP97_02064): C4-dicarboxylate-binding periplasmic protein DctP [K11688]
- dctP4 (PhaeoP97_02663): TRAP transporter, subunit DctP [K11688]
- PhaeoP97_03811: TRAP-type C4-dicarboxylate transport system, periplasmic component [K11688]
- dctQ6 (PhaeoP97_00060): TRAP transporter, subunit DctQ [K11689]
- dctQ2 (PhaeoP97_01294): TRAP transporter, subunit DctQ [K11689]
- dctQ3 (PhaeoP97_01308): TRAP transporter, subunit DctQ [K11689]
- dctQ4 (PhaeoP97_02063): TRAP transporter, subunit DctQ [K11689]
- dctQ5 (PhaeoP97_02661): TRAP transporter, subunit DctQ [K11689]
- PhaeoP97_03810: TRAP-type C4-dicarboxylate transport system, small permease component [K11689]
- dctM7 (PhaeoP97_00059): TRAP transporter, subunit DctM [K11690]
- dctM2 (PhaeoP97_01295): TRAP transporter, subunit DctM [K11690]
- dctM3 (PhaeoP97_01309): TRAP transporter, subunit DctM [K11690]
- dctM5 (PhaeoP97_02062): TRAP transporter, subunit DctM [K11690]
- dctM6_1 (PhaeoP97_02662): TRAP transporter, subunit DctM [K11690]
- PhaeoP97_03809: TRAP transporter, DctM subunit [K11690]
- PhaeoP97_02239: putative transcriptional regulator, crp family [K10914]
- glsA (PhaeoP97_00922): glutaminase A [K01425; EC 3.5.1.2]
- regB (PhaeoP97_03409): sensor histidine kinase RegB [K15011; EC 2.7.13.3]
- regA (PhaeoP97_03407): photosynthetic apparatus regulatory protein RegA [K15012]
- petA (PhaeoP97_03299): ubiquinol-cytochrome c reductase iron-sulfur subunit [K00411; EC 7.1.1.8]
- petB (PhaeoP97_03298): cytochrome b [K00412]
- petC (PhaeoP97_03297): cytochrome c1 [K00413]
- PhaeoP97_00030: Cytochrome c2 [K08738]
- PhaeoP97_00082: cytochrome c [K08738]
- cycM (PhaeoP97_00488): cytochrome c-552 [K08738]
- PhaeoP97_00749: cytochrome c-like protein [K08738]
- fixN (PhaeoP97_00042): cytochrome c oxidase subunit 1 [K00404; EC 7.1.1.9]
- PhaeoP97_00495: cytochrome c oxidase, cbb3-type, subunit I [K00404; EC 7.1.1.9]
- PhaeoP97_00041: putative cytochrome C oxidase, monohem subunit / FixO [K00405]
- ccoO (PhaeoP97_00496): cytochrome c oxidase subunit 2 [K00405]
- PhaeoP97_00040: Cbb3-type cytochrome oxidase, subunit 3 [K00407]
- cccQ (PhaeoP97_00497): cytochrome c oxidase subunit 4 [K00407]
- PhaeoP97_00039: putative cytochrome c oxidase cbb3-type, subunit III [K00406]
- ccoP (PhaeoP97_00498): cytochrome c oxidase subunit 3 [K00406]
- cydA (PhaeoP97_01969): cytochrome d ubiquinol oxidase subunit 1 [K00425; EC 7.1.1.7]
- cydB (PhaeoP97_01968): cytochrome d ubiquinol oxidase subunit 2 [K00426; EC 7.1.1.7]
- PhaeoP97_02274: putative outer membrane efflux protein [K12340]
- PhaeoP97_00854: putative capsule polysaccharide export outer membrane protein [K01991]
- PhaeoP97_03611: Periplasmic protein involved in polysaccharide export [K01991]
- PhaeoP97_04017: putative polysaccharide biosynthesis/export protein [K01991]
- PhaeoP97_02285: protein-tyrosine phosphatase [K25307; EC 3.1.3.48]
- PhaeoP97_01964: two-component system hybrid kinase [K20974; EC 2.7.13.3]
- PhaeoP97_03458: putative histidine-containing phosphotransfer protein [K20976]

[Compounds on the reference map, across all species]
Oxygen; Orthophosphate; L-Glutamate; D-Glucose; Manganese; Oxaloacetate; Zinc cation; Succinate; L-Aspartate; L-Glutamine; Copper; Nitrite; D-Glucose 6-phosphate; Fumarate; (S)-Malate; Citrate; Acetoacetate; CO; Potassium cation; Nitrate; Hydrogen; Nickel; Magnesium cation; Ubiquinone; Nitric oxide; L-Noradrenaline; Nitrogen; L-Adrenaline; Menaquinone; L-Fucose; Trimethylamine N-oxide; Bacitracin; Tetrathionate; (3R)-3-Hydroxydodecanoyl-[acyl-carrier protein]; 2-Demethylmenaquinone; Fe-enterobactin; Vancomycin; Lead; Polymyxin B; N-(3-(S)-Hydroxybutyryl)homoserine lactone; 3-Hydroxy-palmitic acid methyl ester; Ramoplanin A2; Colistin sulfate; Fe3+; AI-2; 3',5'-Cyclic diGMP; CAI-1; 12-Methyltetradecanoic acid; cis-11-Methyl-2-dodecenoic acid; AIP-1; CSP; AIP-2; AIP-3; AIP-4; AgrD1 peptide

[Related pathways]
- Oxidative phosphorylation; Peptidoglycan biosynthesis; Nitrogen metabolism; Bacterial chemotaxis; Flagellar assembly; Bacterial secretion system
